Organism: Aulographum hederae CBS 113979. Proteins placed by automatic annotation (unreviewed entries).

Other members. Genes: K402DRAFT_343167 (A0A6G1GJI4)

Pathway: L-alanine degradation via transaminase pathway (amino-acid degradation) in Aulographum hederae CBS 113979.
